Glycine cleavage in Parvicella tangerina AS29M-1

Genome GCF_907165195.1 (Bacteroidota); 5 of 5 orthologous groups present.

- GcvP1, Glycine cleavage system protein P (pyridoxal-binding), N-terminal domain (COG0403; EC 1.4.4.2): NYQ84_RS11760 (WP_258542610.1, 951 aa)
- GcvP2, Glycine cleavage system protein P (pyridoxal-binding), C-terminal domain (COG1003; EC 1.4.4.2): NYQ84_RS11760 (WP_258542610.1, 951 aa)
- GcvT, Glycine cleavage system protein T (aminomethyltransferase) (COG0404; EC 2.1.2.10): NYQ84_RS08365 (WP_258541877.1, 361 aa)
- GcvH, Glycine cleavage system protein H (lipoate-binding) (COG0509): NYQ84_RS15035 (WP_258543235.1, 125 aa)
- Lpd, Dihydrolipoyl dehydrogenase (COG1249; EC 1.8.1.4): NYQ84_RS11120 (WP_258542484.1, 462 aa), NYQ84_RS12725 (WP_258542794.1, 497 aa), NYQ84_RS14885 (WP_258543206.1, 466 aa), NYQ84_RS17640 (WP_258543739.1, 559 aa)
